Guanine degradation in Wenxinia marina DSM 24838

Class: Purine metabolism. Proteins placed by automatic annotation (unreviewed entries).

Sub-pathway: xanthine from guanine
Step 1 of 1: guanine deaminase (EC 3.5.4.3). Genes: Wenmar_02977 (A0A0D0P9Z3)
  guanine + H2O + H(+) = xanthine + NH4(+) [RHEA:14665]
